Path2Models BMID000000140797: Purine metabolism
Organism: Brucella canis (strain ATCC 23365 / NCTC 10854)
93 reactions and 114 genes.
The model assigns no subsystems; reactions are grouped by the KEGG pathway of their KEGG reaction, so a group may be only a fragment of its pathway. Arrows are two-way because the pipeline did not curate directions.

1. ATP:pyruvate 2-O-phosphotransferase (MNXR4545_i), EC 2.7.1.40
   pyruvate + ATP ⇌ H(+) + ADP + phosphoenolpyruvate  (intracellular)
   Genes: pyk [BCAN_A1786] or ndk [BCAN_A0706] or MetaCyc_GJ7I_1768_MONOMER
   KEGG R00200

2. GTP:pyruvate 2-O-phosphotransferase (MNXR59149_i), EC 2.7.1.40
   H(+) + pyruvate + GTP ⇌ H(+) + GDP(2-) + phosphoenolpyruvate  (intracellular)
   Genes: pyk [BCAN_A1786] or ndk [BCAN_A0706]
   KEGG R00430

3. 2'-Deoxyguanosine 5'-diphosphate:oxidized-thioredoxin 2'-oxidoreductase (MNXR55888_i), EC 1.17.4.1
   thioredoxin + GDP(2-) ⇌ thioredoxin disulfide + H2O + dGDP  (intracellular)
   Genes: BCAN_RS04840 [BCAN_A1056] or nrdE [BCAN_B0317] or nrdF [BCAN_B0318] or MetaCyc_GJ7I_2520_MONOMER or MetaCyc_GJ7I_2521_MONOMER or MetaCyc_GJ7I_1044_MONOMER
   KEGG R02019

4. ATP:dGMP phosphotransferase (MNXR55214_i), EC 2.7.4.12, 2.7.4.8
   dGDP + ADP ⇌ ATP + dGMP(2-)  (intracellular)
   Genes: gmk [BCAN_A0469]
   KEGG R02090

5. 2'-Deoxyguanosine 5'-monophosphate phosphohydrolase (MNXR3881_i), EC 3.1.3.2, 3.1.3.31, 3.1.3.5, 3.1.3.6, 3.6.1.11
   H2O + dGMP(2-) ⇌ 2'-deoxyguanosine + phosphate  (intracellular)
   Genes: surE [BCAN_A0900]
   KEGG R01968

6. dGTP triphosphohydrolase (MNXR3905_i), EC 3.1.5.1
   H2O + dGTP(3-) ⇌ H(+) + triphosphate(4-) + 2'-deoxyguanosine  (intracellular)
   Genes: BCAN_RS04050 [BCAN_A0890]
   KEGG R01856

7. ATP:deoxyguanosine 5'-phosphotransferase (MNXR1527_i), EC 2.7.1.113, 2.7.1.74
   H(+) + dGMP(2-) + ADP ⇌ ATP + 2'-deoxyguanosine  (intracellular)
   Genes: surE [BCAN_A0900]
   KEGG R01967

8. 2'-Deoxyguanosine 5'-triphosphate diphosphohydrolase (MNXR3894_i), EC 3.5.4.25, 3.6.1.-, 3.6.1.19, 3.6.1.23, 3.6.1.55, 3.6.1.56
   H2O + dGTP(3-) ⇌ H(+) + diphosphate(3-) + dGMP(2-)  (intracellular)
   Genes: rdgB [BCAN_A0180]
   KEGG R01855

9. 5-phosphoribosylamine:diphosphate phospho-alpha-D-ribosyltransferase (glutamate-amidating) (MNXR55597_i), EC 2.4.2.14
   H2O + L-glutamine zwitterion + 5-phosphoribosyl diphosphate ⇌ diphosphate(3-) + 5-phosphonato-D-ribosylaminium(1-) + L-glutamate  (intracellular)
   Genes: purF [BCAN_A0450] or MetaCyc_GJ7I_446_MONOMER
   KEGG R01072

10. Xanthosine-5'-phosphate:L-glutamine amido-ligase (AMP-forming) (MNXR32727_i), EC 6.3.4.1, 6.3.5.2
   H2O + 5'-xanthylate(2-) + ATP + L-glutamine zwitterion ⇌ 2 H(+) + diphosphate(3-) + GMP(3-) + AMP + L-glutamate  (intracellular)
   Genes: guaA [BCAN_B0364] or MetaCyc_GJ7I_2567_MONOMER or MetaCyc_GJ7I_1700_MONOMER
   KEGG R01231

11. 5'-Phosphoribosylformylglycinamide:L-glutamine amido-ligase (ADP-forming) (MNXR55855_i), EC 6.3.5.3
   H2O + ATP + L-glutamine zwitterion + N(2)-formyl-N(1)-(5-phospho-D-ribosyl)glycinamide(2-) ⇌ H(+) + 2-(Formamido)-N1-(5-prime-phosphoribosyl)acetamidine + ADP + L-glutamate + phosphate  (intracellular)
   Genes: purL [BCAN_A0852] or purQ [BCAN_A0855] or purS [BCAN_A0856] or MetaCyc_GJ7I_843_MONOMER or MetaCyc_GJ7I_846_MONOMER or MetaCyc_GJ7I_847_MONOMER
   KEGG R04463

12. 2-(Formamido)-N1-(5-phosphoribosyl)acetamidine cyclo-ligase (ADP-forming) (MNXR55853_i), EC 6.3.3.1
   H(+) + ATP + 2-(Formamido)-N1-(5-prime-phosphoribosyl)acetamidine ⇌ H(+) + 5-amino-1-(5-phosphonato-D-ribosyl)imidazol-3-ium + ADP + phosphate  (intracellular)
   Genes: purM [BCAN_A0723] or MetaCyc_GJ7I_715_MONOMER
   KEGG R04208

13. 5-amino-1-(5-phospho-D-ribosyl)imidazole:carbon-dioxide ligase (ADP-forming) (MNXR590_i), EC 6.3.4.18
   2 H(+) + 5-carboxylatoamino-1-(5-O-phosphonato-D-ribosyl)imidazole(3-) + ADP + phosphate ⇌ ATP + 5-amino-1-(5-phosphonato-D-ribosyl)imidazol-3-ium + bicarbonate  (intracellular)
   Genes: BCAN_RS08085 [BCAN_A1783] or MetaCyc_GJ7I_1765_MONOMER
   KEGG R07404

14. 1-(5-phospho-D-ribosyl)-5-amino-4-imidazolecarboxylate carboxy-lyase (MNXR592_i), EC 4.1.1.21
   2 H(+) + 5-amino-1-(5-phosphonato-D-ribosyl)imidazole-4-carboxylate ⇌ CO(2) + 5-amino-1-(5-phosphonato-D-ribosyl)imidazol-3-ium  (intracellular)
   Genes: MetaCyc_GJ7I_1764_MONOMER or MetaCyc_GJ7I_1765_MONOMER
   KEGG R04209

15. Urea amidohydrolase (MNXR5297_i), EC 3.5.1.5
   2 H(+) + urea + H2O ⇌ CO(2) + 2 NH4(+)  (intracellular)
   Genes: BCAN_RS01270 [BCAN_A0271] or BCAN_RS01280 [BCAN_A0272] or ureC [BCAN_A0273] or BCAN_RS06285 [BCAN_A1383] or BCAN_RS06290 [BCAN_A1384] or BCAN_RS06295 [BCAN_A1385] or MetaCyc_GJ7I_269_MONOMER or MetaCyc_GJ7I_270_MONOMER or MetaCyc_GJ7I_271_MONOMER or MetaCyc_GJ7I_1367_MONOMER or MetaCyc_GJ7I_1368_MONOMER or MetaCyc_GJ7I_1369_MONOMER
   KEGG R00131

16. (S)-ureidoglycolate amidohydrolase (decarboxylating) (MNXR5248_i), EC 3.5.3.19
   2 H(+) + H2O + (-)-ureidoglycolate ⇌ CO(2) + 2 NH4(+) + glyoxylate  (intracellular)
   Genes: BCAN_RS02355 [BCAN_A0515] or MetaCyc_GJ7I_508_MONOMER
   KEGG R00469

17. 2-oxo-4-hydroxy-4-carboxy-5-ureidoimidazoline decarboxylase (MNXR60197_i), EC 4.1.1.-, 4.1.1.n1
   H(+) + 5-hydroxy-2-oxo-4-ureido-2,5-dihydro-1H-imidazole-5-carboxylate ⇌ CO(2) + Allantoin  (intracellular)
   KEGG R06604, R06605

18. Allantoin amidohydrolase (MNXR55024_i), EC 3.5.2.5
   H2O + Allantoin ⇌ H(+) + allantoate  (intracellular)
   Genes: MetaCyc_GJ7I_280_MONOMER
   KEGG R02424, R02425

19. allantoate amidinohydrolase (decarboxylating) (MNXR56553_i), EC 3.5.3.9
   2 H(+) + H2O + allantoate ⇌ CO(2) + NH4(+) + (S)-2-ureidoglycine  (intracellular)
   Genes: MetaCyc_GJ7I_281_MONOMER
   KEGG R02423

20. Ureidoglycine aminohydrolase (MNXR59879_i), EC 3.5.3.-, 3.5.3.9
   H2O + (S)-2-ureidoglycine ⇌ NH4(+) + (-)-ureidoglycolate  (intracellular)
   Genes: BCAN_RS01630 [BCAN_A0354]
   KEGG R05554

21. Adenine aminohydrolase (MNXR473_i), EC 3.5.4.2
   H(+) + adenine + H2O ⇌ NH4(+) + hypoxanthine  (intracellular)
   Genes: ade [BCAN_B0653] or MetaCyc_GJ7I_2855_MONOMER
   KEGG R01244

22. IMP:diphosphate phospho-D-ribosyltransferase (MNXR55640_i), EC 2.4.2.8
   hypoxanthine + 5-phosphoribosyl diphosphate ⇌ diphosphate(3-) + IMP(2-)  (intracellular)
   Genes: hpt [BCAN_A2030] or MetaCyc_GJ7I_1048_MONOMER or MetaCyc_GJ7I_2011_MONOMER
   KEGG R01132

23. IMP:L-aspartate ligase (GDP-forming) (MNXR54990_i), EC 6.3.4.4
   H(+) + IMP(2-) + L-aspartate(1-) + GTP ⇌ 2 H(+) + GDP(2-) + N(6)-(1,2-dicarboxylatoethyl)-AMP(4-) + phosphate  (intracellular)
   Genes: BCAN_RS07815 [BCAN_A1721] or MetaCyc_GJ7I_1705_MONOMER
   KEGG R01135

24. N6-(1,2-dicarboxyethyl)AMP AMP-lyase (fumarate-forming) (MNXR514_i), EC 4.3.2.2
   AMP + fumarate(2-) ⇌ N(6)-(1,2-dicarboxylatoethyl)-AMP(4-)  (intracellular)
   Genes: purB [BCAN_A0862] or MetaCyc_GJ7I_853_MONOMER
   KEGG R01083

25. ATP:GMP phosphotransferase (MNXR55568_i), EC 2.7.4.8
   H(+) + GMP(3-) + ATP ⇌ GDP(2-) + ADP  (intracellular)
   Genes: gmk [BCAN_A0469] or MetaCyc_GJ7I_464_MONOMER
   KEGG R00332

26. guanosine-3',5'-bis(diphosphate) 3'-diphosphohydrolase (MNXR55843_i), EC 3.1.7.2
   H(+) + guanosine 3',5'-bis(diphosphate) + H2O ⇌ diphosphate(3-) + GDP(2-)  (intracellular)
   Genes: BCAN_RS03010 [BCAN_A0665]
   KEGG R00336

27. polyribonucleotide:phosphate guanylyltransferase (MNXR59154_i), EC 2.7.7.8
   A 3'-phosphopolynucleotide + phosphate ⇌ GDP(2-) + A 3'-phosphopolynucleotide  (intracellular)
   Genes: pnp [BCAN_A2211]
   KEGG R00439

28. polyribonucleotide:phosphate adenylyltransferase (MNXR59152_i), EC 2.7.7.8
   A 3'-phosphopolynucleotide + phosphate ⇌ A 3'-phosphopolynucleotide + ADP  (intracellular)
   Genes: pnp [BCAN_A2211]
   KEGG R00437

29. ATP:polynucleotide adenylyltransferase (MNXR59150_i), EC 2.7.7.19, 2.7.7.48, 2.7.7.6
   ATP + A 3'-phosphopolynucleotide ⇌ diphosphate(3-) + A 3'-phosphopolynucleotide  (intracellular)
   Genes: rpoZ [BCAN_A0664] or BCAN_RS05620 [BCAN_A1231] or rpoC [BCAN_A1264] or rpoB [BCAN_A1266]
   KEGG R00435

30. GTP:RNA guanylyltransferase (DNA-directed) (MNXR59156_i), EC 2.7.7.48, 2.7.7.6
   A 3'-phosphopolynucleotide + GTP ⇌ diphosphate(3-) + A 3'-phosphopolynucleotide  (intracellular)
   Genes: rpoZ [BCAN_A0664] or BCAN_RS05620 [BCAN_A1231] or rpoC [BCAN_A1264] or rpoB [BCAN_A1266]
   KEGG R00441

31. Deoxyadenosine 5'-triphosphate:DNA deoxynucleotidyltransferase (DNA-directed) (MNXR14582_i), EC 2.7.7.7
   diphosphate(3-) + DNA ⇌ dATP + DNA  (intracellular)
   Genes: dnaN [BCAN_A0002] or BCAN_RS00175 [BCAN_A0035] or polA [BCAN_A0126] or BCAN_RS03185 [BCAN_A0702] or dnaE [BCAN_A0840] or BCAN_RS04615 [BCAN_A1010] or holA [BCAN_A2103] or dnaQ [BCAN_A2117] or BCAN_RS13010 [BCAN_B0625] or BCAN_RS14780 [BCAN_B1026]
   KEGG R00375

32. ATP:dADP phosphotransferase (MNXR55765_i), EC 2.7.4.6
   ATP + dADP ⇌ dATP + ADP  (intracellular)
   Genes: ndk [BCAN_A0706] or pyk [BCAN_A1786] or MetaCyc_GJ7I_698_MONOMER
   KEGG R01137

33. dATP:pyruvate 2-O-phosphotransferase (MNXR59224_i), EC 2.7.1.40
   pyruvate + dATP ⇌ H(+) + dADP + phosphoenolpyruvate  (intracellular)
   Genes: pyk [BCAN_A1786] or ndk [BCAN_A0706]
   KEGG R01138

34. 2'-Deoxyadenosine 5'-diphosphate:oxidized-thioredoxin 2'-oxidoreductase (MNXR55886_i), EC 1.17.4.1
   thioredoxin + ADP ⇌ thioredoxin disulfide + H2O + dADP  (intracellular)
   Genes: BCAN_RS04840 [BCAN_A1056] or nrdE [BCAN_B0317] or nrdF [BCAN_B0318]
   KEGG R02017

35. ATP:dAMP phosphotransferase (MNXR55198_i), EC 2.7.4.11, 2.7.4.3
   dADP + ADP ⇌ ATP + dAMP  (intracellular)
   Genes: BCAN_RS03350 [BCAN_A0739] or BCAN_RS05635 [BCAN_A1235]
   KEGG R01547

36. 2'-Deoxyadenosine 5'-monophosphate phosphohydrolase (MNXR3879_i), EC 3.1.3.5
   H2O + dAMP ⇌ 2'-deoxyadenosine + phosphate  (intracellular)
   Genes: surE [BCAN_A0900]
   KEGG R02088

37. ATP:deoxyadenosine 5'-phosphotransferase (MNXR1405_i), EC 2.7.1.74, 2.7.1.76
   H(+) + dAMP + ADP ⇌ ATP + 2'-deoxyadenosine  (intracellular)
   Genes: surE [BCAN_A0900]
   KEGG R02089

38. dGTP:pyruvate 2-O-phosphotransferase (MNXR59293_i), EC 2.7.1.40
   pyruvate + dGTP(3-) ⇌ H(+) + dGDP + phosphoenolpyruvate  (intracellular)
   Genes: pyk [BCAN_A1786] or ndk [BCAN_A0706]
   KEGG R01858

39. ATP:dGDP phosphotransferase (MNXR55762_i), EC 2.7.4.6
   H(+) + ATP + dGDP ⇌ dGTP(3-) + ADP  (intracellular)
   Genes: ndk [BCAN_A0706] or pyk [BCAN_A1786] or MetaCyc_GJ7I_698_MONOMER
   KEGG R01857

40. Deoxyguanosine 5'-triphosphate:DNA deoxynucleotidyltransferase (DNA-directed) (MNXR14583_i), EC 2.7.7.7
   diphosphate(3-) + DNA ⇌ dGTP(3-) + DNA  (intracellular)
   Genes: dnaN [BCAN_A0002] or BCAN_RS00175 [BCAN_A0035] or polA [BCAN_A0126] or BCAN_RS03185 [BCAN_A0702] or dnaE [BCAN_A0840] or BCAN_RS04615 [BCAN_A1010] or holA [BCAN_A2103] or dnaQ [BCAN_A2117] or BCAN_RS13010 [BCAN_B0625] or BCAN_RS14780 [BCAN_B1026]
   KEGG R00376

41. AMP:diphosphate phospho-D-ribosyltransferase (MNXR54984_i), EC 2.4.2.7, 2.4.2.8
   adenine + 5-phosphoribosyl diphosphate ⇌ diphosphate(3-) + AMP  (intracellular)
   Genes: BCAN_RS07135 [BCAN_A1577] or MetaCyc_GJ7I_1560_MONOMER
   KEGG R00190

42. Xanthosine-5'-phosphate:ammonia ligase (AMP-forming) (MNXR2788_i), EC 6.3.4.1, 6.3.5.2
   2 H(+) + diphosphate(3-) + GMP(3-) + AMP ⇌ NH4(+) + 5'-xanthylate(2-) + ATP  (intracellular)
   Genes: guaA [BCAN_B0364] or MetaCyc_GJ7I_2567_MONOMER
   KEGG R01230

43. Guanine aminohydrolase (MNXR2844_i), EC 3.5.4.3
   H(+) + H2O + guanine ⇌ NH4(+) + 9H-xanthine  (intracellular)
   Genes: guaD [BCAN_A0362] or MetaCyc_GJ7I_359_MONOMER
   KEGG R01676

44. ATP:carbamate phosphotransferase (MNXR1064_i), EC 2.7.2.2
   2 H(+) + carbamoyl phosphate(2-) + ADP ⇌ CO(2) + NH4(+) + ATP  (intracellular)
   KEGG R00150

45. XMP:pyrophosphate phosphoribosyltransferase (MNXR56050_i), EC 2.4.2.22, 2.4.2.8
   9H-xanthine + 5-phosphoribosyl diphosphate ⇌ diphosphate(3-) + 5'-xanthylate(2-)  (intracellular)
   Genes: hpt [BCAN_A2030] or gpt [BCAN_A1060] or MetaCyc_GJ7I_1048_MONOMER
   KEGG R02142

46. GMP:diphosphate 5-phospho-alpha-D-ribosyltransferase (MNXR55611_i), EC 2.4.2.22, 2.4.2.7, 2.4.2.8
   guanine + 5-phosphoribosyl diphosphate ⇌ diphosphate(3-) + GMP(3-)  (intracellular)
   Genes: hpt [BCAN_A2030] or gpt [BCAN_A1060] or BCAN_RS07135 [BCAN_A1577] or MetaCyc_GJ7I_1048_MONOMER or MetaCyc_GJ7I_2011_MONOMER
   KEGG R01229

47. Guanosine 5'-monophosphate phosphohydrolase (MNXR3882_i), EC 3.1.3.1, 3.1.3.2, 3.1.3.25, 3.1.3.31, 3.1.3.5, 3.1.3.6, 3.6.1.11
   guanosine + phosphate ⇌ GMP(3-) + H2O  (intracellular)
   Genes: surE [BCAN_A0900] or MetaCyc_GJ7I_890_MONOMER
   KEGG R01227

48. GTP diphosphohydrolase (diphosphate-forming) (MNXR3897_i), EC 3.5.4.25, 3.6.1.19, 3.6.1.55, 3.6.1.8, 3.6.1.9
   H2O + GTP ⇌ H(+) + diphosphate(3-) + GMP(3-)  (intracellular)
   Genes: mazG [BCAN_A1082] or rdgB [BCAN_A0180]
   KEGG R00426

49. ATP:sulfate adenylyltransferase (MNXR4764_i), EC 2.7.7.4
   H(+) + ATP + sulfate ⇌ diphosphate(3-) + adenosine 5'-phosphosulfate  (intracellular)
   Genes: cysD [BCAN_A0197] or cysN [BCAN_A0198] or MetaCyc_GJ7I_196_MONOMER or MetaCyc_GJ7I_197_MONOMER
   KEGG R00529

50. ATP:adenylylsulfate 3'-phosphotransferase (MNXR513_i), EC 2.7.1.25
   H(+) + 3'-phosphoadenosine-5'-phosphosulfate + ADP ⇌ adenosine 5'-phosphosulfate + ATP  (intracellular)
   Genes: cysN [BCAN_A0198] or cysQ [BCAN_A0199] or MetaCyc_GJ7I_197_MONOMER
   KEGG R00509

51. Inosine 5'-triphosphate pyrophosphohydrolase (MNXR3904_i), EC 3.6.1.-, 3.6.1.19, 3.6.1.8
   H2O + ITP(3-) ⇌ H(+) + diphosphate(3-) + IMP(2-)  (intracellular)
   Genes: mazG [BCAN_A1082] or rdgB [BCAN_A0180]
   KEGG R00720

52. Inosine 5'-monophosphate phosphohydrolase (MNXR3873_i), EC 3.1.3.1, 3.1.3.31, 3.1.3.5
   inosine + phosphate ⇌ IMP(2-) + H2O  (intracellular)
   Genes: surE [BCAN_A0900]
   KEGG R01126

53. IMP:NAD+ oxidoreductase (MNXR3100_i), EC 1.1.1.205
   H(+) + NADH(2-) + 5'-xanthylate(2-) ⇌ IMP(2-) + H2O + NAD(+)  (intracellular)
   Genes: guaB [BCAN_B0355] or MetaCyc_GJ7I_2558_MONOMER
   KEGG R01130

54. IMP 1,2-hydrolase (decyclizing) (MNXR3099_i), EC 2.1.2.3, 3.5.4.10
   IMP(2-) + H2O ⇌ 5-formamido-1-(5-phospho-D-ribosyl)imidazole-4-carboxamide(2-)  (intracellular)
   Genes: purH [BCAN_A1854] or MetaCyc_GJ7I_1833_MONOMER
   KEGG R01127

55. 10-Formyltetrahydrofolate:5'-phosphoribosyl-5-amino-4-imidazolecarboxamide formyltransferase (MNXR588_i), EC 2.1.2.3
   10-formyltetrahydrofolate(2-) + 5-amino-1-(5-phospho-D-ribosyl)imidazole-4-carboxamide(2-) ⇌ 5-formamido-1-(5-phospho-D-ribosyl)imidazole-4-carboxamide(2-) + (6S)-5,6,7,8-tetrahydrofolate  (intracellular)
   Genes: purH [BCAN_A1854] or purN [BCAN_A0722] or MetaCyc_GJ7I_1833_MONOMER
   KEGG R04560

56. 5-formaminoimidazole-4-carboxamide-1-beta-D-ribofuranosyl 5'-monophosphate synthetase (MNXR589_i), EC 6.3.4.-
   ATP + 5-amino-1-(5-phospho-D-ribosyl)imidazole-4-carboxamide(2-) + formate ⇌ 5-formamido-1-(5-phospho-D-ribosyl)imidazole-4-carboxamide(2-) + ADP + phosphate  (intracellular)
   Genes: purH [BCAN_A1854]
   KEGG R06975

57. 10-Formyltetrahydrofolate:5'-phosphoribosylglycinamide formyltransferase (MNXR2551_i), EC 2.1.2.2
   H(+) + N(2)-formyl-N(1)-(5-phospho-D-ribosyl)glycinamide(2-) + (6S)-5,6,7,8-tetrahydrofolate ⇌ 10-formyltetrahydrofolate(2-) + N(1)-(5-phospho-D-ribosyl)glycinamide(1-)  (intracellular)
   Genes: purN [BCAN_A0722] or purH [BCAN_A1854] or MetaCyc_GJ7I_714_MONOMER
   KEGG R04325

58. 5-Phospho-D-ribosylamine:glycine ligase (ADP-forming) (MNXR4421_i), EC 6.3.4.13
   H(+) + N(1)-(5-phospho-D-ribosyl)glycinamide(1-) + ADP + phosphate ⇌ glycine + ATP + 5-phosphonato-D-ribosylaminium(1-)  (intracellular)
   Genes: purD [BCAN_A0419] or MetaCyc_GJ7I_416_MONOMER
   KEGG R04144

59. 5'-Inosinate phosphoribohydrolase (MNXR56494_i), EC 3.2.2.12
   hypoxanthine + D-ribose 5-phosphate ⇌ IMP(2-) + H2O  (intracellular)
   Genes: hpt [BCAN_A2030]
   KEGG R01128

60. hypoxanthine:NAD+ oxidoreductase (MNXR3054_i), EC 1.1.1.204, 1.17.1.4
   H2O + hypoxanthine + NAD(+) ⇌ H(+) + NADH(2-) + 9H-xanthine  (intracellular)
   Genes: xdhA [BCAN_A0357] or xdhB [BCAN_A0358] or MetaCyc_GJ7I_354_MONOMER
   KEGG R01768

61. xanthine:NAD+ oxidoreductase (MNXR5348_i), EC 1.1.1.204, 1.17.1.4
   H(+) + NADH(2-) + 7,9-dihydro-1H-purine-2,6,8(3H)-trione ⇌ 9H-xanthine + H2O + NAD(+)  (intracellular)
   Genes: xdhA [BCAN_A0357] or xdhB [BCAN_A0358]
   KEGG R02103

62. Xanthosine ribohydrolase (MNXR56361_i), EC 3.2.2.1
   H2O + xanthosine ⇌ 9H-xanthine + beta-D-ribose  (intracellular)
   Genes: BCAN_RS10135 [BCAN_B0008]
   KEGG R02143

63. Adenosine ribohydrolase (MNXR56080_i), EC 3.2.2.1, 3.2.2.7, 3.2.2.8
   H2O + adenosine ⇌ adenine + beta-D-ribose  (intracellular)
   Genes: BCAN_RS10135 [BCAN_B0008]
   KEGG R01245

64. Inosine ribohydrolase (MNXR56144_i), EC 3.2.2.1, 3.2.2.2, 3.2.2.8
   H2O + inosine ⇌ hypoxanthine + beta-D-ribose  (intracellular)
   Genes: BCAN_RS10135 [BCAN_B0008]
   KEGG R01770

65. Guanosine ribohydrolase (MNXR56161_i), EC 3.2.2.1, 3.2.2.2, 3.2.2.8
   H2O + guanosine ⇌ guanine + beta-D-ribose  (intracellular)
   Genes: BCAN_RS10135 [BCAN_B0008]
   KEGG R01677

66. guanosine:phosphate alpha-D-ribosyltransferase (MNXR4524_i), EC 2.4.2.1, 2.4.2.15
   guanine + alpha-D-ribose 1-phosphate(2-) ⇌ guanosine + phosphate  (intracellular)
   KEGG R02147

67. Hypoxanthine:oxygen oxidoreductase (MNXR5351_i), EC 1.17.1.4, 1.17.3.2, 1.2.3.11
   H2O + hypoxanthine + dioxygen ⇌ 9H-xanthine + hydrogen peroxide  (intracellular)
   Genes: xdhA [BCAN_A0357] or xdhB [BCAN_A0358]
   KEGG R01769

68. Xanthine:oxygen oxidoreductase (MNXR5352_i), EC 1.17.3.2
   hydrogen peroxide + 7,9-dihydro-1H-purine-2,6,8(3H)-trione ⇌ 9H-xanthine + H2O + dioxygen  (intracellular)
   Genes: xdhA [BCAN_A0357] or xdhB [BCAN_A0358]
   KEGG R02107

69. Xanthosine:orthophosphate ribosyltransferase (MNXR4528_i), EC 2.4.2.-, 2.4.2.1
   9H-xanthine + alpha-D-ribose 1-phosphate(2-) ⇌ xanthosine + phosphate  (intracellular)
   KEGG R02297

70. Xanthosine 5'-phosphate phosphohydrolase (MNXR3872_i), EC 3.1.3.5
   H2O + 5'-xanthylate(2-) ⇌ xanthosine + phosphate  (intracellular)
   Genes: surE [BCAN_A0900]
   KEGG R02719

71. AMP phosphoribohydrolase (MNXR55044_i), EC 3.2.2.4
   adenine + D-ribose 5-phosphate ⇌ AMP + H2O  (intracellular)
   Genes: BCAN_RS02890 [BCAN_A0639] or MetaCyc_GJ7I_631_MONOMER
   KEGG R00182

72. Adenosine:phosphate alpha-D-ribosyltransferase (MNXR4522_i), EC 2.4.2.1, 2.4.2.28
   adenosine + phosphate ⇌ adenine + alpha-D-ribose 1-phosphate(2-)  (intracellular)
   Genes: BCAN_RS10135 [BCAN_B0008]
   KEGG R01561

73. D-Ribose 1,5-phosphomutase (MNXR55844_i), EC 5.4.2.2, 5.4.2.7
   alpha-D-ribose 1-phosphate(2-) ⇌ D-ribose 5-phosphate  (intracellular)
   Genes: BCAN_RS00280 [BCAN_A0059]
   KEGG R01057

74. ATP:D-ribose-5-phosphate diphosphotransferase (MNXR55861_i), EC 2.7.6.1
   H(+) + AMP + 5-phosphoribosyl diphosphate ⇌ ATP + D-ribose 5-phosphate  (intracellular)
   Genes: BCAN_RS07095 [BCAN_A1570] or MetaCyc_GJ7I_1553_MONOMER
   KEGG R01049

75. XTP pyrophosphohydrolase (MNXR3896_i), EC 3.6.1.-, 3.6.1.19
   H(+) + diphosphate(3-) + 5'-xanthylate(2-) ⇌ XTP(3-) + H2O  (intracellular)
   Genes: rdgB [BCAN_A0180]
   KEGG R02720

76. ATP diphosphohydrolase (diphosphate-forming) (MNXR3901_i), EC 3.6.1.8, 6.5.1.1, 6.5.1.3
   H2O + ATP ⇌ H(+) + diphosphate(3-) + AMP  (intracellular)
   Genes: mazG [BCAN_A1082]
   KEGG R00087

77. 2'-Deoxyinosine-5'-triphosphate pyrophosphohydrolase (MNXR55792_i), EC 3.6.1.-, 3.6.1.19
   dITP + H2O ⇌ H(+) + diphosphate(3-) + dIMP  (intracellular)
   Genes: rdgB [BCAN_A0180]
   KEGG R03531

78. 1-(5'-Phosphoribosyl)-5-amino-4-imidazolecarboxamide:pyrophosphate phosphoribosyltransferase (MNXR54985_i), EC 2.4.2.7
   5-phosphoribosyl diphosphate + 5-amino-4-imidazolecarboxyamide ⇌ diphosphate(3-) + 5-amino-1-(5-phospho-D-ribosyl)imidazole-4-carboxamide(2-)  (intracellular)
   Genes: BCAN_RS07135 [BCAN_A1577]
   KEGG R04378

79. 1-(5'-Phosphoribosyl)-5-amino-4-(N-succinocarboxamide)-imidazole AMP-lyase (MNXR515_i), EC 4.3.2.2
   (2S)-2-[5-amino-1-(5-O-phosphonato-beta-D-ribosyl)imidazole-4-carboxamido]succinate ⇌ 5-amino-1-(5-phospho-D-ribosyl)imidazole-4-carboxamide(2-) + fumarate(2-)  (intracellular)
   Genes: purB [BCAN_A0862] or MetaCyc_GJ7I_853_MONOMER
   KEGG R04559

80. ATP:GDP phosphotransferase (MNXR55757_i), EC 2.7.4.6, 2.7.4.8
   H(+) + GTP + ADP ⇌ ATP + GDP(2-)  (intracellular)
   Genes: ndk [BCAN_A0706] or pyk [BCAN_A1786] or MetaCyc_GJ7I_698_MONOMER
   KEGG R00330

81. GTP phosphohydrolase (MNXR55786_i), EC 3.6.1.15, 3.6.1.3, 3.6.1.5, 3.6.5.-, 3.6.5.1, 3.6.5.2, 3.6.5.3, 3.6.5.4, 3.6.5.5, 3.6.5.6, 3.6.5.n1
   H(+) + H2O + GTP ⇌ H(+) + GDP(2-) + phosphate  (intracellular)
   Genes: MetaCyc_GJ7I_1862_MONOMER
   KEGG R00335

82. (S)-ureidoglycolate urea-lyase (glyoxylate-forming) (MNXR5684_i), EC 4.3.2.3
   urea + glyoxylate ⇌ (-)-ureidoglycolate  (intracellular)
   Genes: MetaCyc_GJ7I_508_MONOMER
   KEGG R00776

83. 1-(5-Phosphoribosyl)-5-amino-4-carboxyimidazole:L-aspartate ligase (ADP-forming) (MNXR4425_i), EC 6.3.2.6
   H(+) + (2S)-2-[5-amino-1-(5-O-phosphonato-beta-D-ribosyl)imidazole-4-carboxamido]succinate + ADP + phosphate ⇌ ATP + L-aspartate(1-) + 5-amino-1-(5-phosphonato-D-ribosyl)imidazole-4-carboxylate  (intracellular)
   Genes: purC [BCAN_A0857] or MetaCyc_GJ7I_848_MONOMER
   KEGG R04591

84. 5-carboxyamino-1-(5-phospho-D-ribosyl)imidazole carboxymutase (MNXR591_i), EC 5.4.99.18
   5-amino-1-(5-phosphonato-D-ribosyl)imidazole-4-carboxylate ⇌ 5-carboxylatoamino-1-(5-O-phosphonato-D-ribosyl)imidazole(3-)  (intracellular)
   Genes: purE [BCAN_A1782] or MetaCyc_GJ7I_1764_MONOMER
   KEGG R07405

85. ATP:ADP phosphatransferase (MNXR883_i), EC 2.4.2.12, 2.7.4.6, 3.6.4.10
   ATP + ADP ⇌ ATP + ADP  (intracellular)
   Genes: ndk [BCAN_A0706] or pyk [BCAN_A1786]
   KEGG R00124

86. ATP:AMP phosphotransferase (MNXR479_i), EC 2.7.4.3
   AMP + ATP ⇌ 2 ADP  (intracellular)
   Genes: BCAN_RS03350 [BCAN_A0739] or BCAN_RS05635 [BCAN_A1235] or MetaCyc_GJ7I_731_MONOMER or MetaCyc_GJ7I_1223_MONOMER
   KEGG R00127

87. ATP:IDP phosphotransferase (MNXR55766_i), EC 2.7.4.6
   H(+) + ATP + IDP ⇌ ITP(3-) + ADP  (intracellular)
   Genes: ndk [BCAN_A0706]
   KEGG R00722

88. 5-hydroxyisourate amidohydrolase (MNXR8375_i), EC 3.5.2.17
   H(+) + 5-hydroxy-2-oxo-4-ureido-2,5-dihydro-1H-imidazole-5-carboxylate ⇌ 5-hydroxyisouric acid + H2O  (intracellular)
   Genes: uraH [BCAN_A0516] or MetaCyc_GJ7I_509_MONOMER
   KEGG R06601

89. guanosine 3'-diphosphate 5'-triphosphate 5'-phosphohydrolase (MNXR55609_i), EC 3.6.1.11, 3.6.1.40
   2 H(+) + guanosine 3',5'-bis(diphosphate) + phosphate ⇌ H(+) + guanosine 3'-diphosphate 5'-triphosphate + H2O  (intracellular)
   Genes: ppx [BCAN_A0764] or BCAN_RS13275 [BCAN_B0683]
   KEGG R03409

90. ATP phosphohydrolase (MNXR892_i), EC 3.6.3.6
   H2O + ATP ⇌ H(+) + ADP + phosphate  (intracellular)
   Genes: mazG [BCAN_A1082]
   KEGG R00086

91. ATP:dIDP phosphotransferase (MNXR55758_i), EC 2.7.4.6
   dIDP + ATP ⇌ dITP + ADP  (intracellular)
   Genes: ndk [BCAN_A0706]
   KEGG R03530

92. ATP:adenosine 5'-phosphotransferase (MNXR486_i), EC 2.7.1.20, 2.7.1.74
   H(+) + AMP + ADP ⇌ adenosine + ATP  (intracellular)
   Genes: surE [BCAN_A0900]
   KEGG R00185

93. Adenosine 5'-monophosphate phosphohydrolase (MNXR3880_i), EC 3.1.3.1, 3.1.3.2, 3.1.3.31, 3.1.3.5, 3.1.3.6, 3.6.1.11, 3.6.1.5, 3.6.1.9
   adenosine + phosphate ⇌ AMP + H2O  (intracellular)
   Genes: surE [BCAN_A0900]
   KEGG R00183

Genes: pyk, ndk, MetaCyc_GJ7I_1768_MONOMER, BCAN_RS07095, MetaCyc_GJ7I_1553_MONOMER, BCAN_RS00280, BCAN_RS04840, nrdE, nrdF, MetaCyc_GJ7I_2520_MONOMER, MetaCyc_GJ7I_2521_MONOMER, MetaCyc_GJ7I_1044_MONOMER, BCAN_RS01630, purF, MetaCyc_GJ7I_446_MONOMER, purD, MetaCyc_GJ7I_416_MONOMER, purN, purH, MetaCyc_GJ7I_714_MONOMER, purM, MetaCyc_GJ7I_715_MONOMER, MetaCyc_GJ7I_1833_MONOMER, purB, MetaCyc_GJ7I_853_MONOMER, purC, MetaCyc_GJ7I_848_MONOMER, pnp, rpoZ, BCAN_RS05620, rpoC, rpoB, dnaN, BCAN_RS00175, polA, BCAN_RS03185, dnaE, BCAN_RS04615, holA, dnaQ, BCAN_RS13010, BCAN_RS14780, MetaCyc_GJ7I_698_MONOMER, BCAN_RS03350, BCAN_RS05635, MetaCyc_GJ7I_731_MONOMER, MetaCyc_GJ7I_1223_MONOMER, BCAN_RS07815, MetaCyc_GJ7I_1705_MONOMER, surE, BCAN_RS07135, MetaCyc_GJ7I_1560_MONOMER, BCAN_RS02890, MetaCyc_GJ7I_631_MONOMER, BCAN_RS10135, ade, MetaCyc_GJ7I_2855_MONOMER, guaB, MetaCyc_GJ7I_2558_MONOMER, guaA, MetaCyc_GJ7I_2567_MONOMER, MetaCyc_GJ7I_1700_MONOMER, hpt, MetaCyc_GJ7I_1048_MONOMER, MetaCyc_GJ7I_2011_MONOMER, MetaCyc_GJ7I_890_MONOMER, gpt, gmk, MetaCyc_GJ7I_464_MONOMER, guaD, MetaCyc_GJ7I_359_MONOMER, BCAN_RS01270, BCAN_RS01280, ureC, BCAN_RS06285, BCAN_RS06290, BCAN_RS06295, MetaCyc_GJ7I_269_MONOMER, MetaCyc_GJ7I_270_MONOMER, MetaCyc_GJ7I_271_MONOMER, MetaCyc_GJ7I_1367_MONOMER, MetaCyc_GJ7I_1368_MONOMER, MetaCyc_GJ7I_1369_MONOMER, BCAN_RS02355, MetaCyc_GJ7I_508_MONOMER, uraH, MetaCyc_GJ7I_509_MONOMER, BCAN_RS03010, ppx, BCAN_RS13275, cysD, cysN, MetaCyc_GJ7I_196_MONOMER, MetaCyc_GJ7I_197_MONOMER, cysQ, xdhA, xdhB, MetaCyc_GJ7I_354_MONOMER, purL, purQ, purS, MetaCyc_GJ7I_843_MONOMER, MetaCyc_GJ7I_846_MONOMER, MetaCyc_GJ7I_847_MONOMER, mazG, rdgB, BCAN_RS04050, BCAN_RS08085, MetaCyc_GJ7I_1765_MONOMER, purE, MetaCyc_GJ7I_1764_MONOMER, MetaCyc_GJ7I_1862_MONOMER, MetaCyc_GJ7I_281_MONOMER, MetaCyc_GJ7I_280_MONOMER